# Valine, leucine and isoleucine biosynthesis - Thauera sinica
KEGG pathway thk00290
Organism: Thauera sinica (Prokaryotes > Bacteria > Betaproteobacteria > Thauera)
Projected from a reference pathway through KEGG orthologs, so not all of it need apply to this organism.
Class: Metabolism > Amino acid metabolism

## Valine/isoleucine biosynthesis, pyruvate => valine / 2-oxobutanoate => isoleucine (module M00019, complete in this genome)
1. Pyruvate => (S)-2-Acetolactate. (S)-2-Acetolactate + CO2 <=> 2 Pyruvate (R00226, EC 2.2.1.6). Catalysed by acetolactate synthase I/II/III large subunit: ilvB (CCZ27_03820), ilvB (CCZ27_04355), CCZ27_21695; acetolactate synthase I/III small subunit: CCZ27_03815, CCZ27_04360.
2. (S)-2-Acetolactate <=> 3-Hydroxy-3-methyl-2-oxobutanoic acid (R05071, EC 1.1.1.86). Catalysed by ketol-acid reductoisomerase: CCZ27_03810.
3. 3-Hydroxy-3-methyl-2-oxobutanoic acid <=> (R)-2,3-Dihydroxy-3-methylbutanoate. (R)-2,3-Dihydroxy-3-methylbutanoate + NADP+ <=> 3-Hydroxy-3-methyl-2-oxobutanoic acid + NADPH + H+ (R04440, EC 1.1.1.86). Catalysed by ketol-acid reductoisomerase: CCZ27_03810.
Alternative to steps 2-3: (S)-2-Acetolactate => (R)-2,3-Dihydroxy-3-methylbutanoate. (R)-2,3-Dihydroxy-3-methylbutanoate + NADP+ <=> (S)-2-Acetolactate + NADPH + H+ (R04439, EC 1.1.1.86). Catalysed by ketol-acid reductoisomerase: CCZ27_03810.
4. (R)-2,3-Dihydroxy-3-methylbutanoate => 3-Methyl-2-oxobutanoic acid. (R)-2,3-Dihydroxy-3-methylbutanoate <=> 3-Methyl-2-oxobutanoic acid + H2O (R04441, EC 4.2.1.9). Catalysed by dihydroxy-acid dehydratase: CCZ27_14940.
5. 3-Methyl-2-oxobutanoic acid => L-Valine. L-Valine + 2-Oxoglutarate <=> 3-Methyl-2-oxobutanoic acid + L-Glutamate (R01214, EC 2.6.1.42). Catalysed by branched-chain amino acid aminotransferase: CCZ27_13565.
6. New starting compound: 2-Oxobutanoate => (S)-2-Aceto-2-hydroxybutanoate. Pyruvate + 2-Oxobutanoate <=> (S)-2-Aceto-2-hydroxybutanoate + CO2 (R08648, EC 2.2.1.6). Catalysed by acetolactate synthase I/II/III large subunit: ilvB, CCZ27_21695; acetolactate synthase I/III small subunit: CCZ27_03815, CCZ27_04360.
7. (S)-2-Aceto-2-hydroxybutanoate <=> (R)-3-Hydroxy-3-methyl-2-oxopentanoate (R05069, EC 1.1.1.86). Catalysed by ketol-acid reductoisomerase: CCZ27_03810.
8. (R)-3-Hydroxy-3-methyl-2-oxopentanoate <=> (R)-2,3-Dihydroxy-3-methylpentanoate. (R)-2,3-Dihydroxy-3-methylpentanoate + NADP+ <=> (R)-3-Hydroxy-3-methyl-2-oxopentanoate + NADPH + H+ (R05068, EC 1.1.1.86). Catalysed by ketol-acid reductoisomerase: CCZ27_03810.
9. (R)-2,3-Dihydroxy-3-methylpentanoate => (S)-3-Methyl-2-oxopentanoic acid. (R)-2,3-Dihydroxy-3-methylpentanoate <=> (S)-3-Methyl-2-oxopentanoic acid + H2O (R05070, EC 4.2.1.9). Catalysed by dihydroxy-acid dehydratase: CCZ27_14940.
10. (S)-3-Methyl-2-oxopentanoic acid => L-Isoleucine. L-Isoleucine + 2-Oxoglutarate <=> (S)-3-Methyl-2-oxopentanoic acid + L-Glutamate (R02199, EC 2.6.1.42). Catalysed by branched-chain amino acid aminotransferase: CCZ27_13565.

## Leucine biosynthesis, 2-oxoisovalerate => 2-oxoisocaproate (module M00432, complete in this genome)
1. 3-Methyl-2-oxobutanoic acid + Acetyl-CoA => alpha-Isopropylmalate. alpha-Isopropylmalate + CoA <=> Acetyl-CoA + 3-Methyl-2-oxobutanoic acid + H2O (R01213, EC 2.3.3.13). Catalysed by 2-isopropylmalate synthase: CCZ27_03800, leuA (CCZ27_21010).
2. alpha-Isopropylmalate <=> (2R,3S)-3-Isopropylmalate. alpha-Isopropylmalate <=> 2-Isopropylmaleate + H2O (R03968, EC 4.2.1.33). Catalysed by 3-isopropylmalate/(R)-2-methylmalate dehydratase large subunit: leuC (CCZ27_04380); 3-isopropylmalate/(R)-2-methylmalate dehydratase small subunit: leuD (CCZ27_04390). Then: (2R,3S)-3-Isopropylmalate <=> 2-Isopropylmaleate + H2O (R04001, EC 4.2.1.33). Catalysed by 3-isopropylmalate/(R)-2-methylmalate dehydratase large subunit: leuC; 3-isopropylmalate/(R)-2-methylmalate dehydratase small subunit: leuD.
3. (2R,3S)-3-Isopropylmalate => 4-Methyl-2-oxopentanoate. (2R,3S)-3-Isopropylmalate + NAD+ <=> (2S)-2-Isopropyl-3-oxosuccinate + NADH + H+ (R04426, EC 1.1.1.85). Catalysed by 3-isopropylmalate dehydrogenase: leuB (CCZ27_04395). Then: 4-Methyl-2-oxopentanoate + CO2 <=> (2S)-2-Isopropyl-3-oxosuccinate (R01652). Non-enzymatic.

## Isoleucine biosynthesis, pyruvate => 2-oxobutanoate (module M00535, partly present)
1. Pyruvate => (R)-2-Methylmalate. Reaction R07399. No gene is listed for this step.
2. (R)-2-Methylmalate => 2-Methylmaleate. (R)-2-Methylmalate <=> 2-Methylmaleate + H2O (R03896, EC 4.2.1.35). Catalysed by 3-isopropylmalate/(R)-2-methylmalate dehydratase large subunit: leuC; 3-isopropylmalate/(R)-2-methylmalate dehydratase small subunit: leuD.
3. 2-Methylmaleate => D-erythro-3-Methylmalate. 2-Methylmaleate + H2O <=> D-erythro-3-Methylmalate (R03898, EC 4.2.1.35). Catalysed by 3-isopropylmalate/(R)-2-methylmalate dehydratase large subunit: leuC; 3-isopropylmalate/(R)-2-methylmalate dehydratase small subunit: leuD.
4. D-erythro-3-Methylmalate => 2-Oxobutanoate. 2-Oxobutanoate + CO2 + NADH + H+ <=> D-erythro-3-Methylmalate + NAD+ (R00994, EC 1.1.1.85). Catalysed by 3-isopropylmalate dehydrogenase: leuB.

## Further reactions
L-Threonine => 2-Oxobutanoate. L-Threonine <=> 2-Oxobutanoate + Ammonia (R00996, EC 4.3.1.19). Catalysed by threonine dehydratase: CCZ27_16025, ilvA (CCZ27_16865).
3-Methyl-2-oxobutanoic acid <=> L-Valine. L-Valine + Pyruvate <=> 3-Methyl-2-oxobutanoic acid + L-Alanine (R01215, EC 2.6.1.66). Catalysed by alanine-synthesizing transaminase: CCZ27_06975.
3-Methyl-2-oxobutanoic acid => L-Valine. L-Valine + H2O + NAD+ <=> 3-Methyl-2-oxobutanoic acid + Ammonia + NADH + H+ (R01434, EC 1.4.1.9). Catalysed by leucine dehydrogenase: CCZ27_01370.
(S)-3-Methyl-2-oxopentanoic acid => L-Isoleucine. L-Isoleucine + NAD+ + H2O <=> (S)-3-Methyl-2-oxopentanoic acid + Ammonia + NADH + H+ (R02196, EC 1.4.1.9). Catalysed by leucine dehydrogenase: CCZ27_01370.
L-Leucine <=> 4-Methyl-2-oxopentanoate. L-Leucine + H2O + NAD+ <=> 4-Methyl-2-oxopentanoate + Ammonia + NADH + H+ (R01088, EC 1.4.1.9). Catalysed by leucine dehydrogenase: CCZ27_01370.
L-Leucine <=> 4-Methyl-2-oxopentanoate. L-Leucine + 2-Oxoglutarate <=> 4-Methyl-2-oxopentanoate + L-Glutamate (R01090, EC 2.6.1.42). Catalysed by branched-chain amino acid aminotransferase: CCZ27_13565.

## Modules complete in this genome
Valine/isoleucine biosynthesis, pyruvate => valine / 2-oxobutanoate => isoleucine (M00019)
Isoleucine biosynthesis, threonine => 2-oxobutanoate => isoleucine (M00570)
Leucine biosynthesis, 2-oxoisovalerate => 2-oxoisocaproate (M00432)
